EMBL GEMs Sphingobium lactosutens DS20: Alternate Carbon Metabolism
Organism: Sphingobium lactosutens DS20
94 reactions and 82 genes.
The model file names no subsystems; reactions are grouped by the subsystem or pathway that their identifiers have in BiGG, VMH, KEGG or MetaCyc, so a group may be only a fragment of its pathway.

- H2O + 2-Hydroxyhepta-2-4-dienedioate -> 2,4-Dihydroxyhept-2-enedioate in the cytosol. 2hh24dd hydratase, encoded by WP_021228204.1.
- 2,4-Dihydroxyhept-2-enedioate -> Pyruvate + Succinic semialdehyde in the cytosol. 2,4-dihydroxyhept-2-ene-1,7-dioic acid aldolase (EC 4.1.2.52), encoded by WP_021228205.1.
- 2-Dehydro-3-deoxy-D-galactonate 6-phosphate <-> Glyceraldehyde 3-phosphate + Pyruvate in the cytosol. 2-dehydro-3-deoxy-6-phosphogalactonate aldolase (EC 4.1.2.55), encoded by WP_021227256.1.
- Methylisocitrate <-> Pyruvate + Succinate in the cytosol. Methylisocitrate lyase (EC 4.1.3.30), no gene assigned.
- 5-Dehydro-D-gluconate + H+ + Nicotinamide adenine dinucleotide phosphate - reduced <-> D-Gluconate + Nicotinamide adenine dinucleotide phosphate in the cytosol. 5-dehydro-D-gluconate reductase (EC 1.1.1.69), encoded by WP_009822998.1 or WP_031298671.1.
- ATP + D-Gluconate -> 6-Phospho-D-gluconate + ADP + H+ in the cytosol. Gluconokinase (EC 2.7.1.12), encoded by WP_084514894.1.
- N-acetylmuramate 6-phosphate + H2O -> N-Acetyl-D-glucosamine 6-phosphate + D-Lactate in the cytosol. N-acetylmuramate 6-phosphate hydrolase (EC 4.2.1.126), encoded by WP_021227290.1.
- N-Acetyl-D-glucosamine 6-phosphate + H2O -> Acetate + D-Glucosamine 6-phosphate in the cytosol. N-acetylglucosamine-6-phosphate deacetylase (EC 3.5.1.25), encoded by WP_021224770.1 or WP_021227292.1.
- D-Glyceraldehyde + H+ + Nicotinamide adenine dinucleotide - reduced <-> Glycerol + Nicotinamide adenine dinucleotide in the cytosol. Alcohol dehydrogenase (glycerol) (EC 1.1.1.72), encoded by WP_020818760.1 or WP_021227333.1 or WP_021228177.1.
- ATP + Glycerol -> ADP + Glycerol 3-phosphate + H+ in the cytosol. Glycerol kinase (EC 2.7.1.30), encoded by WP_021227917.1.
- Glycerol 3-phosphate + Nicotinamide adenine dinucleotide phosphate <-> Dihydroxyacetone phosphate + H+ + Nicotinamide adenine dinucleotide phosphate - reduced in the cytosol. Glycerol-3-phosphate dehydrogenase (NADP) (EC 1.1.1.94), encoded by WP_021226219.1.
- Nicotinamide adenine dinucleotide + Butanol <-> Butanal + H+ + Nicotinamide adenine dinucleotide - reduced in the cytosol. Alcohol dehydrogenase (butanol) (EC 1.1.1, 1.1.1.-), encoded by WP_020818760.1.
- Butanal + H2O + Nicotinamide adenine dinucleotide -> Butyrate (n-C4:0) + 2 H+ + Nicotinamide adenine dinucleotide - reduced in the cytosol. Aldehyde dehydrogenase (butanal, NAD), encoded by WP_031299149.1.
- Acetyl-CoA + Butyrate (n-C4:0) -> Acetate + Butanoyl-CoA in the cytosol. Acetyl-CoA:butyrate-CoA transferase (EC 2.8.3.8), encoded by WP_020820183.1 and WP_031299255.1.
- H2O + Nicotinamide adenine dinucleotide + Phenylacetaldehyde <-> 2 H+ + Nicotinamide adenine dinucleotide - reduced + Phenylacetic acid in the cytosol. Aldehyde dehydrogenase (phenylacetaldehyde, NAD) (EC 1.2.1.5), encoded by WP_040603924.1.
- ATP + Coenzyme A + Phenylacetic acid -> AMP + Phenylacetyl-CoA + Diphosphate in the cytosol. Phenylacetate-CoA ligase (EC 6.2.1.30), no gene assigned.
- H+ + Nicotinamide adenine dinucleotide phosphate - reduced + O2 + Phenylacetyl-CoA -> H2O + Nicotinamide adenine dinucleotide phosphate + Ring 1,2-epoxyphenylacetyl-CoA in the cytosol. Ring 1,2-phenylacetyl-CoA epoxidase (NADPH), no gene assigned.
- Ring 1,2-epoxyphenylacetyl-CoA <-> 2-oxepin-2(3H)-ylideneacetyl-CoA in the cytosol. Ring 1,2-epoxyphenylacetyl-CoA isomerase (oxepin-CoA forming), encoded by WP_021224666.1.
- 2-oxepin-2(3H)-ylideneacetyl-CoA + 2 H2O + Nicotinamide adenine dinucleotide phosphate -> 3-oxo-5,6-dehydrosuberyl-CoA + 2 H+ + Nicotinamide adenine dinucleotide phosphate - reduced in the cytosol. Oxepin-CoA hydrolase/ 3-oxo-5,6-dehydrosuberyl-CoA semialdehyde dehydrogenase (NADP+), encoded by WP_021224665.1.
- 3-oxo-5,6-dehydrosuberyl-CoA + Coenzyme A -> 2,3-dehydroadipyl-CoA + Acetyl-CoA in the cytosol. 3-oxo-5,6-dehydrosuberyl-CoA thiolase (EC 2.3.1.223), encoded by WP_021224666.1 and WP_021224668.1.
- 2,3-dehydroadipyl-CoA + H2O <-> (3S)-3-Hydroxyadipyl-CoA in the cytosol. 2,3-dehydroadipyl-CoA hydratase (EC 4.2.1.17), encoded by WP_021226401.1.
- (3S)-3-Hydroxyadipyl-CoA + Nicotinamide adenine dinucleotide <-> H+ + Nicotinamide adenine dinucleotide - reduced + 3-Oxoadipyl-CoA in the cytosol. 3-hydroxyadipyl-CoA dehydrogenase (NAD+) (EC 1.1.1.35), encoded by WP_084514744.1.
- Acetyl-CoA + Hexanoate (n-C6:0) -> Acetate + Hexanoyl-CoA (n-C6:0CoA) in the cytosol. Acetyl-CoA:hexanoate-CoA transferase (EC 2.8.3.8), encoded by WP_020820183.1 and WP_031299255.1.
- H2O + Nicotinamide adenine dinucleotide phosphate + Propanal -> 2 H+ + Nicotinamide adenine dinucleotide phosphate - reduced + Propionate (n-C3:0) in the cytosol. Aldehyde dehydrogenase (propanal, NADP), encoded by WP_021225910.1.
- ATP + Coenzyme A + Propionate (n-C3:0) -> ADP + Phosphate + Propanoyl-CoA in the cytosol. Acetate-CoA ligase (ADP-forming) (EC 6.2.1.13), encoded by WP_021226747.1.
- H2O + Oxaloacetate + Propanoyl-CoA -> 2-Methylcitrate + Coenzyme A + H+ in the cytosol. 2-methylcitrate synthase (EC 2.3.3.5), no gene assigned.
- 2-Methylcitrate -> Cis-2-Methylaconitate + H2O in the cytosol. 2-methylcitrate dehydratase (EC 4.2.1.79), no gene assigned.
- Cis-2-Methylaconitate + H2O <-> Methylisocitrate in the cytosol. 2-methylisocitrate dehydratase (EC 4.2.1.99), encoded by WP_021224762.1.
- 2-Oxobutanoate + Coenzyme A + Ferredoxin (oxidized form 4:2) <-> CO2 + H+ + Propanoyl-CoA + Ferredoxin (reduced form 4:2) in the cytosol. Pyruvate synthase, no gene assigned.
- 4-Methyl-2-oxopentanoate + Coenzyme A + Ferredoxin (oxidized form 4:2) <-> CO2 + H+ + Isovaleryl-CoA + Ferredoxin (reduced form 4:2) in the cytosol. 4-methyl-2-oxopentaoate dehydrogenase (ferredoxin), no gene assigned.
- (S)-3-Methyl-2-oxopentanoate + Coenzyme A + Ferredoxin (oxidized form 4:2) <-> CO2 + H+ + 2-Methylbutanoyl-CoA + Ferredoxin (reduced form 4:2) in the cytosol. 3-methyl-2-oxopentanoate dehydrogenase (ferredoxin), no gene assigned.
- Phosphate + Propanoyl-CoA -> Coenzyme A + Propanoyl phosphate in the cytosol. Phosphate acetyltransferase (EC 2.3.1.8), no gene assigned.
- ADP + Propanoyl phosphate <-> ATP + Propionate (n-C3:0) in the cytosol. Propionate kinase (EC 2.7.2.15), encoded by WP_021224751.1 or WP_021225090.1 or WP_021227784.1.
- Allantoate + 2 H+ + 2 H2O -> CO2 + 2 Ammonium + (-)-Ureidoglycolate in the cytosol. Allantoate amidohydrolase (EC 3.5.3.9), no gene assigned.
- D Arabinose <-> D-Ribulose in the cytosol. L-fucose isomerase (EC 5.3.1.3), encoded by WP_031298383.1.
- L-Arabinose <-> L-Ribulose in the cytosol. L-arabinose isomerase (EC 5.3.1.4), no gene assigned.
- ATP + L-Ribulose -> ADP + H+ + L-Ribulose 5-phosphate in the cytosol. L-ribulokinase (L-ribulose) (EC 2.7.1.16), no gene assigned.
- L-Ribulose 5-phosphate <-> D-Xylulose 5-phosphate in the cytosol. L-ribulose-phosphate 4-epimerase (EC 5.1.3.4), encoded by WP_021226582.1.
- H2O + Cyclic diguanosine monophosphate -> H+ + 5-Phosphoguanylyl(3->5)guanosine in the cytosol. 3,5-cyclic-nucleotide phosphodiesterase, encoded by WP_007683357.1 or WP_009821390.1 or WP_021225576.1 or WP_021226379.1 or WP_031297739.1 or WP_031298730.1.
- Formyl-CoA + Oxalate <-> Formate + Oxalyl-CoA in the cytosol. Formyl-CoA Transferase (EC 2.8.3.16), encoded by WP_031298872.1.
- D-Galactonate -> 2-Dehydro-3-deoxy-D-galactonate + H2O in the cytosol. Galactonate dehydratase (EC 4.2.1.6), encoded by WP_021227256.1 or WP_021228224.1.
- 2-Dehydro-3-deoxy-D-galactonate + ATP -> 2-Dehydro-3-deoxy-D-galactonate 6-phosphate + ADP + H+ in the cytosol. 2-dehydro-3-deoxygalactonokinase (EC 2.7.1.58), encoded by WP_031298631.1.
- H2O + Melibiose -> D-Galactose + D-Glucose in the cytosol. A-galactosidase (melibiose) (EC 3.2.1.22), encoded by WP_021227376.1.
- ATP + D-Galactose <-> ADP + Alpha-D-Galactose 1-phosphate + H+ in the cytosol. Galactokinase (EC 2.7.1.6), no gene assigned.
- D-Glucuronate <-> D-Fructuronate in the cytosol. Glucuronate isomerase (D-glucuronate) (EC 5.3.1.12), encoded by WP_021228222.1 or WP_031297608.1.
- D-Mannonate + Nicotinamide adenine dinucleotide <-> D-Fructuronate + H+ + Nicotinamide adenine dinucleotide - reduced in the cytosol. Mannonate oxidoreductase (EC 1.1.1.57), encoded by WP_021228221.1.
- D-Galacturonate <-> D-Tagaturonate in the cytosol. Glucuronate isomerase (D-galacturonate) (EC 5.3.1.12), encoded by WP_021228222.1 or WP_031297608.1.
- Hydroxypyruvate <-> 2-Hydroxy-3-oxopropanoate in the cytosol. Hydroxypyruvate isomerase (EC 5.3.1.22), no gene assigned.
- 2-Hydroxy-3-oxopropanoate + H+ + Nicotinamide adenine dinucleotide - reduced <-> (R)-Glycerate + Nicotinamide adenine dinucleotide in the cytosol. Tartronate semialdehyde reductase (EC 1.1.1.60), encoded by WP_021224862.1.
- H+ + Hydroxypyruvate + Nicotinamide adenine dinucleotide - reduced -> (R)-Glycerate + Nicotinamide adenine dinucleotide in the cytosol. Hydroxypyruvate reductase (NADH) (EC 1.1.1.81), encoded by WP_021226544.1 or WP_021227592.1 or WP_031297481.1.
- Myo-Inositol + Nicotinamide adenine dinucleotide phosphate <-> H+ + Nicotinamide adenine dinucleotide phosphate - reduced + 2-Inosose in the cytosol. Ketoinositol reductase, encoded by WP_021228455.1 or WP_031298657.1.
- H2O + Lactose -> D-Galactose + D-Glucose in the cytosol. B-galactosidase (EC 3.2.1.23), encoded by WP_021227320.1 or WP_031298581.1.
- H2O + Lactose -> D-Galactose + D-Glucose in the periplasm. B-galactosidase (EC 3.2.1.23), encoded by WP_031298581.1 or WP_031298627.1.
- H2O + L-Lactaldehyde + Nicotinamide adenine dinucleotide -> 2 H+ + L-Lactate + Nicotinamide adenine dinucleotide - reduced in the cytosol. Lactaldehyde dehydrogenase (EC 1.2.1.22), encoded by WP_021225910.1 or WP_021227333.1 or WP_031299149.1.
- H+ + L-Lactaldehyde + Nicotinamide adenine dinucleotide - reduced <-> (S)-Propane-1,2-diol + Nicotinamide adenine dinucleotide in the cytosol. Lacaldehyde reductase (S-propane-1,2-diol forming) (EC 1.1.1.77), encoded by WP_020820186.1.
- D-Malate + Nicotinamide adenine dinucleotide -> CO2 + Nicotinamide adenine dinucleotide - reduced + Pyruvate in the cytosol. Malate decarboxylating oxidoreductase (decarboxylating) (EC 1.1.1.83), no gene assigned.
- H2O + Maltoheptaose -> D-Glucose + Maltohexaose in the cytosol. Maltodextrin glucosidase (maltoheptaose) (EC 3.2.1.20), encoded by WP_021227376.1 or WP_021227386.1.
- H2O + Maltohexaose -> D-Glucose + Maltopentaose in the cytosol. Maltodextrin glucosidase (maltohexaose) (EC 3.2.1.20), encoded by WP_021227376.1 or WP_021227386.1.
- H2O + Maltopentaose -> D-Glucose + Maltotetraose in the cytosol. Maltodextrin glucosidase (maltopentaose) (EC 3.2.1.74), encoded by WP_021227376.1 or WP_021227386.1.
- H2O + Maltotetraose -> D-Glucose + Maltotriose in the cytosol. Maltodextrin glucosidase (maltotetraose), encoded by WP_021227376.1 or WP_021227386.1.
- H2O + Maltotriose -> D-Glucose + Maltose in the cytosol. Maltodextrin glucosidase (maltotriose) (EC 3.2.1.20), encoded by WP_021227376.1 or WP_021227386.1.
- Succinyl-CoA -> (S)-Methylmalonyl-CoA in the cytosol. Methylmalonyl-CoA mutase, encoded by WP_021225824.1.
- (R)-Methylmalonyl-CoA <-> (S)-Methylmalonyl-CoA in the cytosol. Methylmalonyl-CoA epimerase (EC 5.1.99.1), encoded by WP_021225823.1.
- Succinyl-CoA -> (R)-Methylmalonyl-CoA in the cytosol. Methylmalonyl-CoA mutase (EC 5.4.99.2), encoded by WP_021225824.1.
- D-Mannonate -> 2-Dehydro-3-deoxy-D-gluconate + H2O in the cytosol. D-mannonate hydrolyase (EC 4.2.1.8), no gene assigned.
- 2-Dehydro-3-deoxy-D-gluconate + ATP -> 2-Dehydro-3-deoxy-D-gluconate 6-phosphate + ADP + H+ in the cytosol. 2-dehydro-3-deoxygluconokinase (EC 2.7.1.45), encoded by WP_021224840.1.
- 2-Phosphoglycolate + H2O -> Glycolate + Phosphate in the cytosol. Phosphoglycolate phosphatase (EC 3.1.3.18), encoded by WP_021227513.1 or WP_021228638.1 or WP_040603917.1.
- Glycolate + Ubiquinone-8 -> Glyoxylate + Ubiquinol-8 in the cytosol. Glycolate oxidase, encoded by WP_021227004.1.
- Glycolate + Menaquinone 8 -> Glyoxylate + Menaquinol 8 in the cytosol. Glycolate oxidase, encoded by WP_021227004.1.
- 2-Demethylmenaquinone 8 + Glycolate -> 2-Demethylmenaquinol 8 + Glyoxylate in the cytosol. Glycolate oxidase, encoded by WP_021227004.1.
- D-Glucose 1-phosphate <-> D-Glucose 6-phosphate in the cytosol. Phosphoglucomutase (EC 5.4.2.5), encoded by WP_040603917.1.
- D-Glucose 6-phosphate + UDPglucose -> H+ + Alpha,alpha'-Trehalose 6-phosphate + UDP in the cytosol. Alpha,alpha-trehalose-phosphate synthase (UDP-forming) (EC 2.4.1.15), encoded by WP_021224753.1.
- H2O + Alpha,alpha'-Trehalose 6-phosphate -> D-Glucose 6-phosphate + D-Glucose in the cytosol. Trehalose-6-phosphate hydrolase (EC 3.2.1.93), encoded by WP_021227386.1.
- H2O + Alpha,alpha'-Trehalose 6-phosphate -> Phosphate + Trehalose in the cytosol. Trehalose-phosphatase (EC 3.1.3.12), encoded by WP_021224751.1 or WP_021224753.1.
- H2O + Trehalose -> 2 D-Glucose in the cytosol. Alpha,alpha-trehalase (EC 3.2.1.28), encoded by WP_021228825.1.
- D-Mannose 1-phosphate <-> D-Mannose 6-phosphate in the cytosol. Phosphomannomutase (EC 5.4.2.8), encoded by WP_021226710.1.
- D-Mannose 6-phosphate <-> D-Fructose 6-phosphate in the cytosol. Mannose-6-phosphate isomerase (EC 5.3.1.8), encoded by WP_021227222.1 or WP_021227391.1.
- Alpha-D-Ribose 1-phosphate <-> Alpha-D-Ribose 5-phosphate in the cytosol. Phosphopentomutase (EC 5.4.2, 5.4.2.2, 5.4.2.7), encoded by WP_021225702.1.
- H+ + Nicotinamide adenine dinucleotide - reduced + O2 + Phenylpropanoate -> Cis-3-(3-carboxyethyl)-3,5-cyclohexadiene-1,2-diol + Nicotinamide adenine dinucleotide in the cytosol. Phenylpropanoate Dioxygenase (EC 1.14.12.19), encoded by WP_021226460.1 and WP_031297205.1 and WP_084514606.1 and WP_084514628.1.
- Cis-3-(3-carboxyethyl)-3,5-cyclohexadiene-1,2-diol + Nicotinamide adenine dinucleotide -> 3-(2,3-Dihydroxyphenyl)propanoate + H+ + Nicotinamide adenine dinucleotide - reduced in the cytosol. 2,3-dihydroxyphenylpropionate dehydrogenase (EC 1.3.1.87), encoded by WP_021224690.1.
- 3-(2,3-Dihydroxyphenyl)propanoate + O2 -> H+ + 2-Hydroxy-6-oxonona-2,4-diene-1,9-dioate in the cytosol. 2,3-dihydroxypheylpropionate 1,2-dioxygenase (EC 1.13.11.16), encoded by WP_021226976.1.
- H2O + 2-Hydroxy-6-oxonona-2,4-diene-1,9-dioate -> H+ + 2-Oxopent-4-enoate + Succinate in the cytosol. 2-hydroxy-6-ketonona-2,4-dienedioic acid hydrolase (EC 3.7.1.14), no gene assigned.
- H2O + 2-Oxopent-4-enoate -> 4-Hydroxy-2-oxopentanoate in the cytosol. 2-oxopent-4-enoate hydratase (EC 4.2.1.80), encoded by WP_021224683.1 or WP_021228204.1.
- 4-Hydroxy-2-oxopentanoate -> Acetaldehyde + Pyruvate in the cytosol. 4-hydroxy-2-oxopentanoate aldolase (EC 4.1.3.39), encoded by WP_021224681.1.
- Acetaldehyde + H2O + Nicotinamide adenine dinucleotide -> Acetate + 2 H+ + Nicotinamide adenine dinucleotide - reduced in the cytosol. Aldehyde dehydrogenase (acetaldehyde, NAD) (EC 1.2.1.5), encoded by WP_021225910.1 or WP_021228203.1 or WP_031299149.1.
- Acetaldehyde + H2O + Nicotinamide adenine dinucleotide phosphate -> Acetate + 2 H+ + Nicotinamide adenine dinucleotide phosphate - reduced in the cytosol. Aldehyde dehydrogenase (acetaldehyde, NADP) (EC 1.2.1.5), encoded by WP_021225910.1.
- ATP + D-Ribose -> ADP + H+ + Alpha-D-Ribose 5-phosphate in the cytosol. Ribokinase (EC 2.7.1.15), no gene assigned.
- H2O + Sucrose -> D-Fructose + D-Glucose in the cytosol. Sucrose hydrolyzing enzyme (EC 3.2.1.48), encoded by WP_021227386.1.
- ATP + D-Fructose -> ADP + D-Fructose 6-phosphate + H+ in the cytosol. Hexokinase (D-fructose:ATP) (EC 2.7.1.4), encoded by WP_052034161.1.
- 2-Oxoglutarate + O2 + Taurine -> Aminoacetaldehyde + CO2 + H+ + Sulfite + Succinate in the cytosol. Taurine dioxygenase (EC 1.14.11.17), encoded by WP_031299197.1.
- H2O + Trehalose -> 2 D-Glucose in the periplasm. Alpha,alpha-trehalase (periplasm) (EC 3.2.1.28), encoded by WP_021228825.1.
- UDPglucose <-> UDPgalactose in the cytosol. UDPglucose 4-epimerase (EC 5.1.3.2), encoded by WP_021226333.1 or WP_021227339.1 or WP_031297828.1.
- D-Xylose <-> D-Xylulose in the cytosol. Xylose isomerase (EC 5.3.1.5), no gene assigned.
- ATP + D-Xylulose -> ADP + H+ + D-Xylulose 5-phosphate in the cytosol. Xylulokinase (EC 2.7.1.17), no gene assigned.